Organism: Homo sapiens

Predicted complexes listed under this subunit:
- [this subunit], RHCG [hu.MAP2]
- MB, [this subunit], NEUROG1 [hu.MAP3]

Subunit: SCARB2